EMBL GEMs Celeribacter halophilus CGMCC 1 8891: Polyprenyl Metabolism
Organism: Celeribacter halophilus CGMCC 1 8891
5 reactions and 2 genes.
The model file names no subsystems; reactions are grouped by the subsystem or pathway that their identifiers have in BiGG, VMH, KEGG or MetaCyc, so a group may be only a fragment of its pathway.

- Farnesyl diphosphate + 7 Isopentenyl diphosphate => 7 Diphosphate + (E,E,E,E,E,E,E,Z,Z) Decaprenyl diphosphate in the cytosol. DCPDPS, no gene assigned.
- Isopentenyl diphosphate + (E,E,E,E,E,E,E,Z,Z) Decaprenyl diphosphate => Diphosphate + Undecaprenyl diphosphate in the cytosol. UDPDPS2, encoded by LX82_RS09885.
- Farnesyl diphosphate + 7 Isopentenyl diphosphate => 7 Diphosphate + All trans Decaprenyl diphosphate in the cytosol. Decaprenyl synthase (EC 2.5.1.91), encoded by LX82_RS09885.
- Isopentenyl diphosphate + All trans Decaprenyl diphosphate => Diphosphate + Undecaprenyl diphosphate in the cytosol. Undecaprenyl-diphosphate synthase, encoded by LX82_RS09885.
- 2-C-methyl-D-erythritol 2,4-cyclodiphosphate + H+ => 1-hydroxy-2-methyl-2-(E)-butenyl 4-diphosphate + H2O in the cytosol. 2C-methyl-D-erythritol 2,4 cyclodiphosphate dehydratase, encoded by ispG.

Genes: LX82_RS09885, ispG